glycerol degradation I

Organism: Coccomyxa subellipsoidea C-169
Source: CsubellipsoideaCyc 1.0 (computationally predicted pathway/genome database)

Identifier: PWY-4261
Pathway class: Glycerol Degradation; Fatty Acid and Lipid Degradation
Linked pathways: glycerone phosphate -> gluconeogenesis I -> Glycolysis
Evidence: computational

Summary:
Supporting evidence for this pathway in Coccomyxa subellipsoidea C-169: This pathway is on the list of Common Viridiplantae Pathways, which includes pathways that are thought to be present in all or most Viridiplantae species including algae. 

Summary from MetaCyc:

This Pathway in Bacteria

Glycerol uptake in bacteria is mediated by the glycerol diffusion facilitator, an integral membrane protein catalyzing the rapid equilibration of concentration gradients of glycerol across the cytoplasmic membrane [PMID 8436953]. Intracellular glycerol is converted to sn-glycerol 3-phosphate by the enzyme glycerol kinase that uses ATP as phosphoryl donor. Glycerol-3-P is not a substrate of the glycerol diffusion facilitator and thus remains in the cell, where it is further metabolized. As a result, the driving force for the uptake of glycerol is generated by the phosphorylation of glycerol by glycerol kinase [PMID 9162046]. 

While sn-glycerol 3-phosphate can not leave the cytoplasm, it can be imported into the cell by the GlpT transporter, a member of the major facilitator superfamily, that couples the import of glycerol-3-P into the cytoplasm to the export of inorganic phosphates from the cytoplasm to the periplasm [PMID 3522583, 12893936]. 

In Escherichia coli sn-glycerol 3-phosphate can be further metabolized to glycerone phosphate by either of two membrane-bound enzymes, depending on the growth conditions. The presumed role of this process is the salvage of glycerol and glycerol phosphates generated by the breakdown of phospholipids and triacylglycerol. Under aerobic conditions, a homodimeric aerobic glycerol-3-P dehydrogenase (encoded by the EG10394 gene) is produced, which can accept either oxygen or nitrate as the electron acceptor [PMID 340460]. Under anaerobic conditions, a different glycerol-3-P dehydrogenase is preferentially expressed. This tri-heteromeric protein complex, which is encoded by the glpACB operon, channels the electrons from sn-glycerol 3-phosphate to either fumarate or nitrate [PMID 3286606].

This Pathway in Yeast

Under aerobic conditions Saccharomyces cerevisiae is able to utilize glycerol as a sole carbon and energy source. Glycerol degradation is a two-step process that involves translocation. The first step, glycerol phosphorylation, occurs in the cytosol. The product, glycerol-3-phosphate, enters the mitochondrion where it is converted to glycerone phosphate [PMID 191434]. glycerone phosphate is then returned to the cytosol, where it enters into either glycolysis or gluconeogenesis.

The genes encoding the enzymes catalyzing glycerol catabolism are regulated by the carbon source. Gene expression is repressed in the presence of fermentable carbon sources such as glucose, and upregulated by non-fermentable carbon sources such as glycerol or ethanol [PMID 191434, 10536147, 11142398].

This Pathway in Plants

In higher plants, the primary seed storage reserve is triacylglycerol. During seed germination, triacylglycerol is broken down to fatty acids and glycerol. Fatty acids are converted to sucrose via glyoxylate cycle to support seedling growth. Radio tracer experiments have also demonstrated that glycerol can be converted to sucrose as well. The contribution of carbon stored as glycerol is relatively small, being estimated of 5% of the total carbon. Two possible routes of glycerol catabolism have been proposed. In the first pathway, glycerol is phosphorylated to glycerol-3-phosphate by glycerol kinase, and then converted to dihydroxyacetone phosphate by glycerol-3-phosphate dehydrogenase. In the second pathway, glycerol is coverted to dihydroxyacetone by NAD-dependent glycerol dehydrogenase, and then phosphorylated to dihydroxyacetone phosphate by dihydroxyacetone kinase. The assertion of the first pathway, not the second pathway, in plants is supported by the following evidence: glycerol kinase and glycerol-3-phosphate dehydrogenase activities are detected in germinating seeds, whereas NAD-dependent glycerol dehydrogenase activity is not; the highest expression of the glycerol kinase and the FAD-dependent glycerol-3-phosphate dehydrogenase genes are detected during seed germination; the glycerol kinase mutant, gli1, of Arabidopsis is disrupted in glycerol catabolism and accumulates glycerol. It is worth noting that, in addition to the mitochondrial FAD-dependent glycerol-3-phosphate dehydrogenase, plants also have cytosolic and plastidial NAD-dependent glycerol-3-phosphate dehydrogenase that can convert glycerol-3-phosphate to dihydroxyacetone phosphate. But the NAD-dependent glycerol-3-phosphate dehydrogenase is unlikely to be involved in glycerol degradation since the equilibrium constant favors the synthesis of glycerol-3-phosphate. The product of glycerol degradation, dihydroxyacetone phosphate, can be converted to sugars via gluconeogenesis.

Steps:
1. glycerol + ATP => H+ + sn-glycerol 3-phosphate + ADP (EC 2.7.1.30; GLYCEROL-KIN-RXN)
   enzyme: glycerol kinase, encoded by 20832; evidence: computational
2. an electron-transfer quinone + sn-glycerol 3-phosphate [in] => an electron-transfer quinol + glycerone phosphate [in] (EC 1.1.5.3; RXN-15745)
   enzyme: glycerol-3-phosphate dehydrogenase, encoded by 27656; evidence: computational

Genes (2): 20832, 27656
